A KEGG organism pathway
Organism: Corynebacterium kalinowskii (Prokaryotes > Bacteria > Actinomycetota > Corynebacterium)
Derived from the reference map by orthology, which does not show that the pathway is active here.

[Reaction sequence 1 (genes listed for only part of it)]
1. Very-long-chain acyl-CoA => Very-long-chain alpha-carboxyacyl-CoA. ATP + Very-long-chain acyl-CoA + HCO3- <=> ADP + Orthophosphate + Very-long-chain alpha-carboxyacyl-CoA (R13256, EC 6.4.1.-). Catalysed by acetyl-CoA/propionyl-CoA/long-chain acyl-CoA carboxylase, biotin carboxylase, biotin carboxyl carrier protein: accC (CKALI_09425); propionyl-CoA/long-chain acyl-CoA carboxylase carboxyl transferase subunit: accD3 (CKALI_09375), accD4 (CKALI_09380).
2. New starting compound: Meromycolic acid => Meromycoloyl-[acp Pks13]. Reaction R13274. No gene is listed for this step.
3. Meromycoloyl-[acp Pks13] + Very-long-chain alpha-carboxyacyl-CoA + alpha,alpha-Trehalose => Trehalose mycolic-beta-ketoester. Meromycoloyl-[acp] + Very-long-chain alpha-carboxyacyl-CoA + alpha,alpha-Trehalose <=> Trehalose mycolic-beta-ketoester + CoA + CO2 + Acyl-carrier protein (R13275). Catalysed by polyketide synthase 13: ppsA (CKALI_01105).
4. Trehalose mycolic-beta-ketoester => Trehalose monomycolate. Trehalose monomycolate + NADP+ <=> Trehalose mycolic-beta-ketoester + NADPH + H+ (R13276). Catalysed by mycolic acid reductase: fabG2 (CKALI_02815).
5. Trehalose monomycolate => Trehalose dimycolate. 2 Trehalose monomycolate <=> alpha,alpha-Trehalose + Trehalose dimycolate (R13277, EC 2.3.1.122). Catalysed by diacylglycerol O-acyltransferase / trehalose O-mycolyltransferase / mycolyltransferase Ag85: fbpA1 (CKALI_00610), fbpC1 (CKALI_01080).
6. From the product of step 4: Trehalose monomycolate => mAGP. Trehalose monomycolate + AGP <=> alpha,alpha-Trehalose + mAGP (R13278, EC 2.3.1.-). Catalysed by diacylglycerol O-acyltransferase / trehalose O-mycolyltransferase / mycolyltransferase Ag85: fbpA1, fbpC1.
7. From the product of step 4: Trehalose monomycolate + D-Glucose => Glucose monomycolate. Trehalose monomycolate + D-Glucose <=> alpha,alpha-Trehalose + Glucose monomycolate (R13280, EC 2.3.1.-). Catalysed by diacylglycerol O-acyltransferase / trehalose O-mycolyltransferase / mycolyltransferase Ag85: fbpA1, fbpC1.

[Further reactions]
  Acetyl-CoA => Malonyl-CoA. ATP + Acetyl-CoA + HCO3- <=> ADP + Orthophosphate + Malonyl-CoA (R00742, EC 6.4.1.2). Catalysed by acetyl-CoA/propionyl-CoA/long-chain acyl-CoA carboxylase, biotin carboxylase, biotin carboxyl carrier protein: accC.
  Malonyl-CoA + Acyl-carrier protein => Malonyl-[acyl-carrier protein]. Malonyl-CoA + Acyl-carrier protein <=> CoA + Malonyl-[acyl-carrier protein] (R01626, EC 2.3.1.-). Catalysed by fatty acid synthase, bacteria type: kasB (CKALI_02715).
  Apo-[acyl-carrier protein] => Acyl-carrier protein. CoA + Apo-[acyl-carrier protein] <=> Adenosine 3',5'-bisphosphate + Acyl-carrier protein (R01625, EC 2.7.8.7). Catalysed by holo-[acyl-carrier protein] synthase: acpS (CKALI_02760); enterobactin synthetase component D / holo-[acyl-carrier protein] synthase: npt (CKALI_06935).

This pathway is Mycolic acid biosynthesis - Corynebacterium kalinowskii.
KEGG pathway ckw00074
Class: Metabolism > Lipid metabolism

[Modules complete in this genome]
  Mycolic acid biosynthesis, meromycolic acid + alpha-carboxyacyl-CoA + trehalose => TMM => TDM/mAGP/GMM (M00887)
